# Nucleotide metabolism > pyrimidines > phosphotransfers > uridylate kinase

Organism: Lolium perenne
Source: MapMan bin assignment (PLAZA 5.0)

Genes assigned to this bin (3):
- V3.Lp_chr2_0G1786
- V3.Lp_chr2_0G4514
- V3.Lp_chr3_0G7836

Identifier: 6.2.3.1
Parent bin: Nucleotide metabolism > pyrimidines > phosphotransfers
